Organism: Petunia axillaris
Source: MapMan bin assignment (PLAZA 5.0)

Genes assigned to this bin (2):
- Peaxi162Scf00517g00629
- Peaxi162Scf00238g00413

MapMan bin: Lipid metabolism > fatty acid biosynthesis > plastidial fatty acid synthase (ptFAS) system > termination of fatty acid chains > oleoyl-ACP thioesterase (FATA)
Identifier: 5.1.4.7.1
Parent bin: Lipid metabolism > fatty acid biosynthesis > plastidial fatty acid synthase (ptFAS) system > termination of fatty acid chains
